Cytoskeleton organisation > microtubular network > microtubule dynamics > cortical microtubule organisation > Exocyst complex recruiting factor (VETH)
Marchantia polymorpha, MapMan bin assignment (PLAZA 5.0)

Identifier: 20.1.5.4.1
Parent bin: Cytoskeleton organisation > microtubular network > microtubule dynamics > cortical microtubule organisation

Genes assigned to this bin (1):
- Mapoly0001s0427
